AGORA2 Pediococcus acidilactici ERR2221294: Alanine and aspartate metabolism
Organism: Pediococcus acidilactici ERR2221294
7 reactions and 9 genes.
Reactions are grouped by the subsystem they have in other AGORA2 strains.

1. Alanine dehydrogenase (EC 1.4.1.1)
   L-alanine + H2O + NAD+ ⇌ H+ + NADH + Ammonium + Pyruvate  (cytoplasm)
   Genes: ERR2221294.contigs.RAST.CDS.412 or ERR2221294.contigs.RAST.CDS.1935 or ERR2221294.contigs.RAST.CDS.413
   MetaNetX MNXR81648

2. Alanine Racemase, EC 5.1.1.1
   L-alanine ⇌ D-alanine  (cytoplasm)
   Genes: ERR2221294.contigs.RAST.CDS.940
   Rhea 20252; KEGG R00401; MetaNetX MNXR95693

3. D-alanine--D-alanine ligase (EC 6.3.2.4)
   2 D-alanine + ATP → ADP + D-Alanyl-D-alanine + H+ + phosphate  (cytoplasm)
   MetaNetX MNXR614

4. Asparagine Synthase (Glutamine-Hydrolysing), EC 6.3.5.4
   L-aspartate + ATP + L-glutamine + H2O → AMP + L-asparagine + L-glutamate + H+ + Diphosphate  (cytoplasm)
   Genes: ERR2221294.contigs.RAST.CDS.917
   Rhea 12231; KEGG R00578; MetaNetX MNXR96059

5. L-Asparagine Amidohydrolase / Cyanoamino Acid Metabolism / Nitrogen Metabolism Ec:3.5.1.1 Ec:3.5.1.38
   L-asparagine + H2O → L-aspartate + Ammonium  (cytoplasm)
   Genes: ERR2221294.contigs.RAST.CDS.689
   MetaNetX MNXR81754

6. asparagine synthetase, EC 6.3.1.1
   L-aspartate + ATP + Ammonium → AMP + L-asparagine + H+ + Diphosphate  (cytoplasm)
   Genes: ERR2221294.contigs.RAST.CDS.691
   MetaNetX MNXR81756

7. Aspartate Transaminase, EC 2.6.1.1
   2-Oxoglutarate + L-aspartate ⇌ L-glutamate + Oxaloacetate  (cytoplasm)
   Genes: ERR2221294.contigs.RAST.CDS.1463 or ERR2221294.contigs.RAST.CDS.1089
   Rhea 21827; KEGG R00355; MetaNetX MNXR96079